Organism: Sharpea porci. Proteins placed by automatic annotation (unreviewed entries).

Member: pyridoxal 5'-phosphate synthase (glutamine hydrolyzing) (EC 4.3.3.6). Genes: pdxS (FYJ79_03735, A0A844FSS9)
  aldehydo-D-ribose 5-phosphate + D-glyceraldehyde 3-phosphate + L-glutamine = pyridoxal 5'-phosphate + L-glutamate + phosphate + 3 H2O + H(+) [RHEA:31507]
Member: pyridoxal 5'-phosphate synthase (glutamine hydrolyzing) (EC 4.3.3.6); glutaminase (EC 3.5.1.2). Genes: pdxT (FYJ79_03740, A0A844FSY7)
  aldehydo-D-ribose 5-phosphate + D-glyceraldehyde 3-phosphate + L-glutamine = pyridoxal 5'-phosphate + L-glutamate + phosphate + 3 H2O + H(+) [RHEA:31507]
  L-glutamine + H2O = L-glutamate + NH4(+) [RHEA:15889]

Pathway: pyridoxal 5'-phosphate biosynthesis (cofactor biosynthesis) in Sharpea porci.
